A KEGG organism pathway
Organism: Daphnia carinata (Eukaryotes > Animals > other Arthropods > Crustaceans)
Genes are placed on KEGG's reference pathway by orthology. The organism may not use every step.
Only part of this genome's gene assignments is listed here.

## Genes
- eIF2alpha (130686680): translation initiation factor 2 subunit 1 [K03237]
- Hsc70-5 (130685241): molecular chaperone DnaK [K04043]
- 130701247: chaperonin GroEL [K04077; EC 5.6.1.7]
- Tor (130692872): serine/threonine-protein kinase mTOR [K07203; EC 2.7.11.1]
- Lst8 (130687420): target of rapamycin complex subunit LST8 [K08266]
- 130686823: GABA(A) receptor-associated protein [K08341]
- Hsc70-3 (130692584): endoplasmic reticulum chaperone BiP [K09490; EC 5.6.1.10]
- 130692451: eukaryotic translation initiation factor 2-alpha kinase 1 [K16194; EC 2.7.11.1]
- Chchd2 (130700698): coiled-coil-helix-coiled-coil-helix domain-containing protein 2 [K22758]

The pathway described above: Integrated stress response (ISR) signaling pathway - Daphnia carinata
KEGG pathway dcar04156
Class: Cellular Processes > Cell growth and death
